Peptidoglycan biosynthesis in Mesobacillus zeae

Class: Cell wall biogenesis. Proteins placed by automatic annotation (unreviewed entries).

Member: D-alanine--D-alanine ligase (EC 6.3.2.4). Genes: ddl (D1970_13195, A0A398B2Y7)
  2 D-alanine + ATP = D-alanyl-D-alanine + ADP + phosphate + H(+) [RHEA:11224]
Member: UDP-N-acetylmuramate dehydrogenase (EC 1.3.1.98). Genes: murB (D1970_03485, A0A398BJK0)
  UDP-N-acetyl-alpha-D-muramate + NADP(+) = UDP-N-acetyl-3-O-(1-carboxyvinyl)-alpha-D-glucosamine + NADPH + H(+) [RHEA:12248]
Member: glutamate racemase (EC 5.1.1.3). Genes: murI (D1970_17050, A0A398B6A8)
  L-glutamate = D-glutamate [RHEA:12813]
Member: UDP-N-acetylmuramoyl-L-alanine--D-glutamate ligase (EC 6.3.2.9). Genes: murD (D1970_03470, A0A398BGW8)
  UDP-N-acetyl-alpha-D-muramoyl-L-alanine + D-glutamate + ATP = UDP-N-acetyl-alpha-D-muramoyl-L-alanyl-D-glutamate + ADP + phosphate + H(+) [RHEA:16429]
Member: UDP-N-acetylglucosamine 1-carboxyvinyltransferase (EC 2.5.1.7). Genes: murA (D1970_15665, A0A398B0L8), murA (D1970_06430, A0A398BH89)
  phosphoenolpyruvate + UDP-N-acetyl-alpha-D-glucosamine = UDP-N-acetyl-3-O-(1-carboxyvinyl)-alpha-D-glucosamine + phosphate [RHEA:18681]
Member: UDP-N-acetylmuramate--L-alanine ligase (EC 6.3.2.8). Genes: murC (D1970_16385, A0A398B2M1)
  UDP-N-acetyl-alpha-D-muramate + L-alanine + ATP = UDP-N-acetyl-alpha-D-muramoyl-L-alanine + ADP + phosphate + H(+) [RHEA:23372]
Member: UDP-N-acetylmuramoyl-L-alanyl-D-glutamate--2,6-diaminopimelate ligase (EC 6.3.2.13). Genes: murE (D1970_03460, A0A398BKG3)
  UDP-N-acetyl-alpha-D-muramoyl-L-alanyl-D-glutamate + meso-2,6-diaminopimelate + ATP = UDP-N-acetyl-alpha-D-muramoyl-L-alanyl-gamma-D-glutamyl-meso-2,6-diaminopimelate + ADP + phosphate + H(+) [RHEA:23676]
Member: UDP-N-acetylmuramoyl-tripeptide--D-alanyl-D-alanine ligase (EC 6.3.2.10). Genes: murF (D1970_13190, A0A398B973)
  D-alanyl-D-alanine + UDP-N-acetyl-alpha-D-muramoyl-L-alanyl-gamma-D-glutamyl-meso-2,6-diaminopimelate + ATP = UDP-N-acetyl-alpha-D-muramoyl-L-alanyl-gamma-D-glutamyl-meso-2,6-diaminopimeloyl-D-alanyl-D-alanine + ADP + phosphate + H(+) [RHEA:28374]
Member: phospho-N-acetylmuramoyl-pentapeptide-transferase (EC 2.7.8.13). Genes: mraY (D1970_03465, A0A398BDL6)
  UDP-N-acetyl-alpha-D-muramoyl-L-alanyl-gamma-D-glutamyl-meso-2,6-diaminopimeloyl-D-alanyl-D-alanine + di-trans,octa-cis-undecaprenyl phosphate = di-trans,octa-cis-undecaprenyl diphospho-N-acetyl-alpha-D-muramoyl-L-alanyl-D-glutamyl-meso-2,6-diaminopimeloyl-D-alanyl-D-alanine + UMP [RHEA:28386]
Member: undecaprenyldiphospho-muramoylpentapeptide beta-N-acetylglucosaminyltransferase (EC 2.4.1.227). Genes: murG (D1970_03480, A0A398BCK6), murG (D1970_00735, A0A398BN75)
  di-trans,octa-cis-undecaprenyl diphospho-N-acetyl-alpha-D-muramoyl-L-alanyl-D-glutamyl-meso-2,6-diaminopimeloyl-D-alanyl-D-alanine + UDP-N-acetyl-alpha-D-glucosamine = di-trans,octa-cis-undecaprenyl diphospho-[N-acetyl-alpha-D-glucosaminyl-(1->4)]-N-acetyl-alpha-D-muramoyl-L-alanyl-D-glutamyl-meso-2,6-diaminopimeloyl-D-alanyl-D-alanine + UDP + H(+) [RHEA:31227]
Other members. Genes: D1970_20880 (A0A398AW06), murJ (D1970_19845, A0A398AZP5), D1970_19230 (A0A398B070), D1970_14195 (A0A398B1F2), D1970_14625 (A0A398B4U1), D1970_15700 (A0A398B6Y4), D1970_05370 (A0A398BCP7), D1970_03455 (A0A398BCS1), D1970_02985 (A0A398BD74), D1970_03450 (A0A398BE38), amj (D1970_02105, A0A398BGJ6)
